Pathway: Vitamin B6 metabolism - Brevundimonas staleyi
KEGG pathway bsta00750
Organism: Brevundimonas staleyi (Prokaryotes > Bacteria > Alphaproteobacteria > Brevundimonas)
Projected from a reference pathway through KEGG orthologs, so not all of it need apply to this organism.
Class: Metabolism > Metabolism of cofactors and vitamins

Pyridoxal phosphate biosynthesis, erythrose-4P => pyridoxal-P (module M00124, partly present)
Step 1: D-Erythrose 4-phosphate <=> 4-Phospho-D-erythronate. Reaction R01825. No gene is listed for this step.
Step 2: 4-Phospho-D-erythronate <=> 2-Oxo-3-hydroxy-4-phosphobutanoate. Reaction R04210. No gene is listed for this step.
Step 3: 2-Oxo-3-hydroxy-4-phosphobutanoate <=> O-Phospho-4-hydroxy-L-threonine. O-Phospho-4-hydroxy-L-threonine + 2-Oxoglutarate <=> 2-Oxo-3-hydroxy-4-phosphobutanoate + L-Glutamate (R05085, EC 2.6.1.52). Catalysed by phosphoserine aminotransferase: ACETK8_06310.
Step 4: O-Phospho-4-hydroxy-L-threonine => 2-Amino-3-oxo-4-phosphonooxybutyrate. O-Phospho-4-hydroxy-L-threonine + NAD+ <=> 2-Amino-3-oxo-4-phosphonooxybutyrate + NADH + H+ (R05681, EC 1.1.1.262). Catalysed by 4-hydroxythreonine-4-phosphate dehydrogenase: pdxA (ACETK8_07775).
Step 5: 2-Amino-3-oxo-4-phosphonooxybutyrate => 3-Amino-2-oxopropyl phosphate. 2-Amino-3-oxo-4-phosphonooxybutyrate <=> 3-Amino-2-oxopropyl phosphate + CO2 (R07406, EC 1.1.1.262). Catalysed by 4-hydroxythreonine-4-phosphate dehydrogenase: pdxA.
Step 6: 3-Amino-2-oxopropyl phosphate => Pyridoxine phosphate. 3-Amino-2-oxopropyl phosphate + 1-Deoxy-D-xylulose 5-phosphate <=> Pyridoxine phosphate + Orthophosphate + 2 H2O (R05838, EC 2.6.99.2). Catalysed by pyridoxine 5-phosphate synthase: ACETK8_13945.
Step 7: Pyridoxine phosphate => Pyridoxal phosphate. Pyridoxine phosphate + Oxygen <=> Hydrogen peroxide + Pyridoxal phosphate (R00278, EC 1.4.3.5). Catalysed by pyridoxamine 5'-phosphate oxidase: pdxH (ACETK8_16090).

Further reactions
O-Phospho-4-hydroxy-L-threonine => 4-Hydroxy-L-threonine. O-Phospho-4-hydroxy-L-threonine + H2O <=> 4-Hydroxy-L-threonine + Orthophosphate (R05086, EC 4.2.3.1). Catalysed by threonine synthase: thrC (ACETK8_05350).
Pyridoxine <=> Pyridoxal. Pyridoxine + NADP+ <=> Pyridoxal + NADPH + H+ (R01708, EC 1.1.1.65). Catalysed by pyridoxine 4-dehydrogenase: ACETK8_07030, ACETK8_20340.
Pyridoxine <=> Pyridoxal. Pyridoxine + Oxygen <=> Pyridoxal + Hydrogen peroxide (R01711, EC 1.4.3.5). Catalysed by pyridoxamine 5'-phosphate oxidase: pdxH.
Pyridoxamine phosphate => Pyridoxal phosphate. Pyridoxamine phosphate + H2O + Oxygen <=> Pyridoxal phosphate + Ammonia + Hydrogen peroxide (R00277, EC 1.4.3.5). Catalysed by pyridoxamine 5'-phosphate oxidase: pdxH.
Pyridoxamine <=> Pyridoxal. Pyridoxamine + H2O + Oxygen <=> Pyridoxal + Ammonia + Hydrogen peroxide (R01710, EC 1.4.3.5). Catalysed by pyridoxamine 5'-phosphate oxidase: pdxH.
